# Glycolysis / Gluconeogenesis - Blastomyces gilchristii
KEGG pathway bgh00010
Organism: Blastomyces gilchristii (Eukaryotes > Fungi > Ascomycetes > Eurotiomycetes)
Genes are placed on KEGG's reference pathway by orthology. The organism may not use every step.
Class: Metabolism > Carbohydrate metabolism

Glycolysis is the process of converting glucose into pyruvate and generating small amounts of ATP (energy) and NADH (reducing power). It is a central pathway that produces important precursor metabolites: six-carbon compounds of glucose-6P and fructose-6P and three-carbon compounds of glycerone-P, glyceraldehyde-3P, glycerate-3P, phosphoenolpyruvate, and pyruvate. Acetyl-CoA, another important precursor metabolite, is produced by oxidative decarboxylation of pyruvate. When the enzyme genes of this pathway are examined in completely sequenced genomes, the reaction steps of three-carbon compounds from glycerone-P to pyruvate form a conserved core module, which is found in almost all organisms and which sometimes contains operon structures in bacterial genomes. Gluconeogenesis is a synthesis pathway of glucose from noncarbohydrate precursors. It is essentially a reversal of glycolysis with minor variations of alternative paths.

## Glycolysis (Embden-Meyerhof pathway), glucose => pyruvate (module M00001, complete in this genome)
1. alpha-D-Glucose => alpha-D-Glucose 6-phosphate. ATP + alpha-D-Glucose <=> ADP + alpha-D-Glucose 6-phosphate (R01786, EC 2.7.1.1). Catalysed by hexokinase: BDBG_05425, BDBG_06922, BDBG_07036.
2. alpha-D-Glucose 6-phosphate <=> D-Fructose 6-phosphate (R13199, EC 5.3.1.9). Catalysed by glucose-6-phosphate isomerase: BDBG_06977.
3. D-Fructose 6-phosphate => D-Fructose 1,6-bisphosphate. ATP + D-Fructose 6-phosphate <=> ADP + D-Fructose 1,6-bisphosphate (R00756, EC 2.7.1.11). Catalysed by 6-phosphofructokinase 1: BDBG_08711.
4. D-Fructose 1,6-bisphosphate <=> Glycerone phosphate + D-Glyceraldehyde 3-phosphate (R01068, EC 4.1.2.13). Catalysed by fructose-bisphosphate aldolase, class II: BDBG_03408, BDBG_06263.
5. Glycerone phosphate <=> D-Glyceraldehyde 3-phosphate. D-Glyceraldehyde 3-phosphate <=> Glycerone phosphate (R01015, EC 5.3.1.1). Catalysed by triosephosphate isomerase (TIM): BDBG_07281, BDBG_08297.
6. D-Glyceraldehyde 3-phosphate <=> 3-Phospho-D-glyceroyl phosphate. D-Glyceraldehyde 3-phosphate + Orthophosphate + NAD+ <=> 3-Phospho-D-glyceroyl phosphate + NADH + H+ (R01061, EC 1.2.1.12). Catalysed by glyceraldehyde 3-phosphate dehydrogenase (phosphorylating): BDBG_07959.
7. 3-Phospho-D-glyceroyl phosphate <=> 3-Phospho-D-glycerate. ATP + 3-Phospho-D-glycerate <=> ADP + 3-Phospho-D-glyceroyl phosphate (R01512, EC 2.7.2.3). Catalysed by phosphoglycerate kinase: BDBG_05984.
8. 3-Phospho-D-glycerate <=> 2-Phospho-D-glycerate. 2-Phospho-D-glycerate <=> 3-Phospho-D-glycerate (R01518, EC 5.4.2.12). Catalysed by 2,3-bisphosphoglycerate-independent phosphoglycerate mutase: BDBG_00474.
9. 2-Phospho-D-glycerate <=> Phosphoenolpyruvate. 2-Phospho-D-glycerate <=> Phosphoenolpyruvate + H2O (R00658, EC 4.2.1.11). Catalysed by enolase 1/2/3: BDBG_01800.
10. Phosphoenolpyruvate => Pyruvate. ATP + Pyruvate <=> ADP + Phosphoenolpyruvate (R00200, EC 2.7.1.40). Catalysed by pyruvate kinase: BDBG_09376.

## Gluconeogenesis, oxaloacetate => fructose-6P (module M00003, complete in this genome)
1. Oxaloacetate => Phosphoenolpyruvate. ATP + Oxaloacetate <=> ADP + Phosphoenolpyruvate + CO2 (R00341, EC 4.1.1.49). Catalysed by phosphoenolpyruvate carboxykinase (ATP): BDBG_04373.
2. Phosphoenolpyruvate <=> 2-Phospho-D-glycerate. Reaction R00658 (BDBG_01800), as in step 9 of module M00001.
3. 2-Phospho-D-glycerate <=> 3-Phospho-D-glycerate. Reaction R01518 (BDBG_00474), as in step 8 of module M00001.
4. 3-Phospho-D-glycerate <=> 3-Phospho-D-glyceroyl phosphate. Reaction R01512 (BDBG_05984), as in step 7 of module M00001.
5. 3-Phospho-D-glyceroyl phosphate <=> D-Glyceraldehyde 3-phosphate. Reaction R01061 (BDBG_07959), as in step 6 of module M00001.
6. D-Glyceraldehyde 3-phosphate <=> Glycerone phosphate. Reaction R01015 (BDBG_07281, BDBG_08297), as in step 5 of module M00001.
7. Glycerone phosphate + D-Glyceraldehyde 3-phosphate <=> D-Fructose 1,6-bisphosphate. Reaction R01068 (BDBG_03408, BDBG_06263), as in step 4 of module M00001.
8. D-Fructose 1,6-bisphosphate => D-Fructose 6-phosphate. D-Fructose 1,6-bisphosphate + H2O <=> D-Fructose 6-phosphate + Orthophosphate (R00762, EC 3.1.3.11). Catalysed by fructose-1,6-bisphosphatase I: BDBG_06849.

## Pyruvate oxidation, pyruvate => acetyl-CoA (module M00307, complete in this genome)
1. Pyruvate + Thiamin diphosphate => 2-(alpha-Hydroxyethyl)thiamine diphosphate. Pyruvate + Thiamin diphosphate <=> 2-(alpha-Hydroxyethyl)thiamine diphosphate + CO2 (R00014, EC 1.2.4.1, 4.1.1.1). Catalysed by pyruvate dehydrogenase E1 component subunit alpha: BDBG_06122; pyruvate dehydrogenase E1 component subunit beta: BDBG_09198; pyruvate decarboxylase: BDBG_03162, BDBG_08232.
2. 2-(alpha-Hydroxyethyl)thiamine diphosphate + Enzyme N6-(lipoyl)lysine <=> [Dihydrolipoyllysine-residue acetyltransferase] S-acetyldihydrolipoyllysine + Thiamin diphosphate (R03270, EC 1.2.4.1). Catalysed by pyruvate dehydrogenase E1 component subunit alpha: BDBG_06122; pyruvate dehydrogenase E1 component subunit beta: BDBG_09198.
3. [Dihydrolipoyllysine-residue acetyltransferase] S-acetyldihydrolipoyllysine <=> Acetyl-CoA + Enzyme N6-(dihydrolipoyl)lysine. Acetyl-CoA + Enzyme N6-(dihydrolipoyl)lysine <=> CoA + [Dihydrolipoyllysine-residue acetyltransferase] S-acetyldihydrolipoyllysine (R02569, EC 2.3.1.12). Catalysed by pyruvate dehydrogenase E2 component (dihydrolipoyllysine-residue acetyltransferase): BDBG_05733.
* Alternative to steps 1-3: Pyruvate => Acetyl-CoA. Pyruvate + CoA + NAD+ <=> Acetyl-CoA + CO2 + NADH + H+ (R00209, EC 1.2.1.104). Catalysed by pyruvate dehydrogenase E1 component subunit alpha: BDBG_06122; pyruvate dehydrogenase E1 component subunit beta: BDBG_09198; dihydrolipoyl dehydrogenase: BDBG_05112; pyruvate dehydrogenase E2 component (dihydrolipoyllysine-residue acetyltransferase): BDBG_05733.
4. Enzyme N6-(dihydrolipoyl)lysine <=> Enzyme N6-(lipoyl)lysine. Enzyme N6-(dihydrolipoyl)lysine + NAD+ <=> Enzyme N6-(lipoyl)lysine + NADH + H+ (R07618, EC 1.8.1.4). Catalysed by dihydrolipoyl dehydrogenase: BDBG_05112.

## Further reactions
* alpha-D-Glucose <=> beta-D-Glucose (R01602, EC 5.1.3.3). Catalysed by aldose 1-epimerase: BDBG_03113, BDBG_08970.
* beta-D-Glucose => beta-D-Glucose 6-phosphate. ATP + beta-D-Glucose <=> ADP + beta-D-Glucose 6-phosphate (R01600, EC 2.7.1.1). Catalysed by hexokinase: BDBG_05425, BDBG_06922, BDBG_07036.
* alpha-D-Glucose 6-phosphate <=> beta-D-Glucose 6-phosphate (R02739, EC 5.1.3.15, 5.3.1.9). Catalysed by glucose-6-phosphate 1-epimerase: BDBG_00527; glucose-6-phosphate isomerase: BDBG_06977.
* alpha-D-Glucose 6-phosphate <=> beta-D-Fructose 6-phosphate (R02740, EC 5.3.1.9). Catalysed by glucose-6-phosphate isomerase: BDBG_06977.
* Acetate => Acetyl-CoA. ATP + Acetate + CoA <=> AMP + Diphosphate + Acetyl-CoA (R00235, EC 6.2.1.1). Catalysed by acetyl-CoA synthetase: BDBG_03483.
* 2-(alpha-Hydroxyethyl)thiamine diphosphate => Acetaldehyde. Acetaldehyde + Thiamin diphosphate <=> 2-(alpha-Hydroxyethyl)thiamine diphosphate (R00755, EC 4.1.1.1). Catalysed by pyruvate decarboxylase: BDBG_03162, BDBG_08232.
* Acetaldehyde <=> Acetate. Acetaldehyde + NAD+ + H2O <=> Acetate + NADH + H+ (R00710, EC 1.2.1.3). Catalysed by aldehyde dehydrogenase (NAD+): BDBG_00510, BDBG_01644.
* Ethanol <=> Acetaldehyde. Ethanol + NADP+ <=> Acetaldehyde + NADPH + H+ (R00746, EC 1.1.1.2). Catalysed by alcohol dehydrogenase (NADP+): BDBG_04035, BDBG_05913.
* Ethanol <=> Acetaldehyde. Ethanol + NAD+ <=> Acetaldehyde + NADH + H+ (R00754, EC 1.1.1.1). Catalysed by S-(hydroxymethyl)glutathione dehydrogenase / alcohol dehydrogenase: BDBG_00719; alcohol dehydrogenase, propanol-preferring: BDBG_03860, BDBG_07608, BDBG_07984.
* D-Glucose 1-phosphate <=> alpha-D-Glucose 6-phosphate (R00959, EC 5.4.2.2). Catalysed by phosphoglucomutase: BDBG_05111, BDBG_17354.

## Modules complete in this genome
* Glycolysis, core module involving three-carbon compounds (M00002)
* Gluconeogenesis, oxaloacetate => fructose-6P (M00003)
* Glycolysis (Embden-Meyerhof pathway), glucose => pyruvate (M00001)
* Pyruvate oxidation, pyruvate => acetyl-CoA (M00307)
